Pentose phosphate pathway in Horticoccus luteus KSB-15

Genome GCF_019464535.1 (Verrucomicrobiota); 7 of 8 orthologous groups present.

- Zwf, Glucose-6-phosphate dehydrogenase (COG0364; EC 1.1.1.49): K0B96_RS09040 (WP_220166326.1, 512 aa), K0B96_RS16340 (WP_220161955.1, 507 aa)
  D-glucose 6-phosphate + NADP(+) = 6-phospho-D-glucono-1,5-lactone + NADPH + H(+)
- Pgl, 6-phosphogluconolactonase (COG0363; EC 3.1.1.31): K0B96_RS14695 (WP_220161635.1, 315 aa), K0B96_RS16370 (WP_220161961.1, 254 aa), K0B96_RS16485 (WP_220162017.1, 633 aa), K0B96_RS17260 (WP_220162337.1, 261 aa)
  6-phospho-D-glucono-1,5-lactone + H2O = 6-phospho-D-gluconate + H(+)
- Gnd, 6-phosphogluconate dehydrogenase (COG0362; EC 1.1.1.44): K0B96_RS00310 (WP_220162510.1, 501 aa)
  6-phospho-D-gluconate + NADP(+) = D-ribulose 5-phosphate + CO2 + NADPH
- Rpe, Ribulose-5-phosphate 3-epimerase (COG0036; EC 5.1.3.1): K0B96_RS06045 (WP_220164973.1, 218 aa)
  D-ribulose 5-phosphate = D-xylulose 5-phosphate
- RpiB, Ribose 5-phosphate isomerase B (COG0698; EC 5.3.1.6): K0B96_RS10655 (WP_220160885.1, 146 aa)
  aldehydo-D-ribose 5-phosphate = D-ribulose 5-phosphate
- TktA, Transketolase (COG0021; EC 2.2.1.1): K0B96_RS06000 (WP_220164950.1, 663 aa)
  D-sedoheptulose 7-phosphate + D-glyceraldehyde 3-phosphate = aldehydo-D-ribose 5-phosphate + D-xylulose 5-phosphate
- TalB, Transaldolase (COG0176; EC 2.2.1.2): K0B96_RS01520 (WP_220163038.1, 315 aa)
  D-sedoheptulose 7-phosphate + D-glyceraldehyde 3-phosphate = D-erythrose 4-phosphate + beta-D-fructose 6-phosphate
Not found in this genome: RpiA (COG0120)
